Phosphatidylinositol phosphate biosynthesis in Streptomyces caelestis

Class: Phospholipid metabolism. Proteins placed by automatic annotation (unreviewed entries).

Member. Genes: ADK41_38075 (A0A0M8QKJ5)
  a CDP-1,2-diacyl-sn-glycerol + 1D-myo-inositol 3-phosphate = a 1,2-diacyl-sn-glycero-3-phospho-(1D-myo-inositol-3-phosphate) + CMP + H(+) [RHEA:60504]
  1,2-di-(9Z-octadecenoyl)-sn-glycero-3-cytidine-5'-diphosphate + 1D-myo-inositol 3-phosphate = 1,2-di-(9Z-octadecenoyl)-sn-glycero-3-phospho-(1D-myo-inositol-3-phosphate) + CMP + H(+) [RHEA:61216]
Member. Genes: HDA41_001463 (A0A7W9LRM1)
  1,2-di-(9Z-octadecenoyl)-sn-glycero-3-cytidine-5'-diphosphate + 1D-myo-inositol 3-phosphate = 1,2-di-(9Z-octadecenoyl)-sn-glycero-3-phospho-(1D-myo-inositol-3-phosphate) + CMP + H(+) [RHEA:61216]
  a CDP-1,2-diacyl-sn-glycerol + 1D-myo-inositol 3-phosphate = a 1,2-diacyl-sn-glycero-3-phospho-(1D-myo-inositol-3-phosphate) + CMP + H(+) [RHEA:60504]
